Adh4
Organism: Mus musculus (translated from human by orthology)
Evidence: text mining, prediction, high-throughput screens or automatic expansion of pathway diagrams; not curated as such by hand
Identifier: Q9QYY9
Protein name: All-trans-retinol dehydrogenase [NAD(+)] ADH4

Text-mined or predicted regulation:
1. Cebpg (CCAAT/enhancer-binding protein gamma) induces transcription of Adh4 [ExTRI; PMID 2050667]
2. Msc (Musculin) induces transcription of Adh4 [ExTRI; PMID 7663308]
3. Nr1h4 (Bile acid receptor) induces transcription of Adh4 [ExTRI; PMID 23772048]
4. Nrg1 induces transcription of Adh4 [ExTRI; PMID 18806212]
5. Tbp (TATA-box-binding protein) induces transcription of Adh4 [ExTRI; PMID 12820973]
6. Transcription factors without a cited paper, each regulates transcription of Adh4: Cebpa, Ctcf, E2f1, Foxa1, Hnf4a [PAZAR, DoRothEA confidence D]